Organism: Zea mays
Source: MapMan bin assignment (PLAZA 5.0)

Genes assigned to this bin (2):
- LOC103649649 (protein HIRA-like)
- LOC100384176 (homolog of histone chaperone HIRA)

MapMan bin: Chromatin organisation > histone chaperone activities > HIRA histone chaperone complex > component HIRA
Identifier: 12.2.3.1
Parent bin: Chromatin organisation > histone chaperone activities > HIRA histone chaperone complex
